Riboflavin metabolism - Roseateles depolymerans
KEGG pathway rdp00740
Organism: Roseateles depolymerans (Prokaryotes > Bacteria > Betaproteobacteria > Roseateles)
Genes are placed on KEGG's reference pathway by orthology. The organism may not use every step.
Class: Metabolism > Metabolism of cofactors and vitamins

Riboflavin biosynthesis, plants and bacteria, GTP => riboflavin/FMN/FAD (module M00125, complete in this genome):
Step 1: GTP => 2,5-Diamino-6-(5-phospho-D-ribosylamino)pyrimidin-4(3H)-one. GTP + 4 H2O <=> Formate + 2,5-Diamino-6-(5-phospho-D-ribosylamino)pyrimidin-4(3H)-one + 2 Orthophosphate (R00425, EC 3.5.4.25). Catalysed by GTP cyclohydrolase II: RD2015_4728; 3,4-dihydroxy 2-butanone 4-phosphate synthase / GTP cyclohydrolase II: RD2015_2358.
Step 2: 2,5-Diamino-6-(5-phospho-D-ribosylamino)pyrimidin-4(3H)-one => 5-Amino-6-(5'-phosphoribosylamino)uracil. 2,5-Diamino-6-(5-phospho-D-ribosylamino)pyrimidin-4(3H)-one + H2O <=> 5-Amino-6-(5'-phosphoribosylamino)uracil + Ammonia (R03459, EC 3.5.4.26). Catalysed by diaminohydroxyphosphoribosylaminopyrimidine deaminase / 5-amino-6-(5-phosphoribosylamino)uracil reductase: RD2015_2359.
Step 3: 5-Amino-6-(5'-phosphoribosylamino)uracil => 5-Amino-6-(5'-phospho-D-ribitylamino)uracil. 5-Amino-6-(5'-phospho-D-ribitylamino)uracil + NADP+ <=> 5-Amino-6-(5'-phosphoribosylamino)uracil + NADPH + H+ (R03458, EC 1.1.1.193). Catalysed by diaminohydroxyphosphoribosylaminopyrimidine deaminase / 5-amino-6-(5-phosphoribosylamino)uracil reductase: RD2015_2359.
Step 4: 5-Amino-6-(5'-phospho-D-ribitylamino)uracil => 5-Amino-6-(1-D-ribitylamino)uracil. 5-Amino-6-(5'-phospho-D-ribitylamino)uracil + H2O <=> 5-Amino-6-(1-D-ribitylamino)uracil + Orthophosphate (R07280, EC 3.1.3.104). Catalysed by FMN hydrolase / 5-amino-6-(5-phospho-D-ribitylamino)uracil phosphatase: RD2015_3952.
Step 5: New starting compound: D-Ribulose 5-phosphate => L-3,4-Dihydroxybutan-2-one 4-phosphate. D-Ribulose 5-phosphate <=> L-3,4-Dihydroxybutan-2-one 4-phosphate + Formate (R07281, EC 4.1.99.12). Catalysed by 3,4-dihydroxy 2-butanone 4-phosphate synthase / GTP cyclohydrolase II: RD2015_2358.
Step 6: 5-Amino-6-(1-D-ribitylamino)uracil + L-3,4-Dihydroxybutan-2-one 4-phosphate => 6,7-Dimethyl-8-(D-ribityl)lumazine. 5-Amino-6-(1-D-ribitylamino)uracil + L-3,4-Dihydroxybutan-2-one 4-phosphate <=> 6,7-Dimethyl-8-(D-ribityl)lumazine + 2 H2O + Orthophosphate (R04457, EC 2.5.1.78). Catalysed by 6,7-dimethyl-8-ribityllumazine synthase: RD2015_2357, RD2015_3332.
Step 7: 6,7-Dimethyl-8-(D-ribityl)lumazine => Riboflavin. 2 6,7-Dimethyl-8-(D-ribityl)lumazine <=> Riboflavin + 5-Amino-6-(1-D-ribitylamino)uracil (R00066, EC 2.5.1.9). Catalysed by riboflavin synthase: RD2015_2944.
Step 8: Riboflavin => FMN. ATP + Riboflavin <=> ADP + FMN (R00549, EC 2.7.1.26). Catalysed by riboflavin kinase / FMN adenylyltransferase: RD2015_3589.
Step 9: FMN => FAD. ATP + FMN <=> Diphosphate + FAD (R00161, EC 2.7.7.2). Catalysed by riboflavin kinase / FMN adenylyltransferase: RD2015_3589.

Further reactions:
FMN => Riboflavin. FMN + H2O <=> Riboflavin + Orthophosphate (R00548, EC 3.1.3.102). Catalysed by FMN hydrolase / 5-amino-6-(5-phospho-D-ribitylamino)uracil phosphatase: RD2015_3952.
Dimethylallyl phosphate + Reduced FMN => Prenylated FMNH2. Dimethylallyl phosphate + Reduced FMN <=> Prenylated FMNH2 + Orthophosphate (R11225, EC 2.5.1.129). Catalysed by flavin prenyltransferase: RD2015_1064.
Dimethylallyl diphosphate => Dimethylallyl phosphate. Dimethylallyl diphosphate + H2O <=> Dimethylallyl phosphate + Orthophosphate (R12896, EC 3.6.1.-). Catalysed by ADP-ribose diphosphatase: RD2015_2993.

Modules complete in this genome:
Riboflavin biosynthesis, plants and bacteria, GTP => riboflavin/FMN/FAD (M00125)
